Coenzyme F0 biosynthesis in Nocardiopsis algeriensis

Class: Cofactor biosynthesis. Proteins placed by automatic annotation (unreviewed entries).

Member: 5-amino-6-(D-ribitylamino)uracil--L-tyrosine 4-hydroxyphenyl transferase (EC 2.5.1.147); 7,8-didemethyl-8-hydroxy-5-deazariboflavin synthase (EC 4.3.1.32). Genes: FHS13_000711 (A0A841IJ36)
  5-amino-6-(D-ribitylamino)uracil + L-tyrosine + S-adenosyl-L-methionine = 5-amino-5-(4-hydroxybenzyl)-6-(D-ribitylimino)-5,6-dihydrouracil + 2-iminoacetate + 5'-deoxyadenosine + L-methionine + H(+) [RHEA:55200]
  5-amino-5-(4-hydroxybenzyl)-6-(D-ribitylimino)-5,6-dihydrouracil + S-adenosyl-L-methionine = 7,8-didemethyl-8-hydroxy-5-deazariboflavin + 5'-deoxyadenosine + L-methionine + NH4(+) + H(+) [RHEA:55204]
